Tricarboxylic acid cycle in Bacteroides fragilis NCTC 9343

Class: Carbohydrate metabolism. Proteins placed by automatic annotation (unreviewed entries).

Sub-pathway: isocitrate from oxaloacetate
Step 1 of 2: citrate synthase (unknown stereospecificity) (EC 2.3.3.16); citrate (Si)-synthase (EC 2.3.3.1). Genes: BF9343_3448 (Q5L9J8)
  oxaloacetate + acetyl-CoA + H2O = citrate + CoA + H(+) [RHEA:16845]
Step 2 of 2: aconitate hydratase (EC 4.2.1.3). Genes: acn (BF9343_3450, Q5L9J6)
  citrate = D-threo-isocitrate [RHEA:10336]

Sub-pathway: succinate from succinyl-CoA (ligase route)
Step 1 of 1: succinate--CoA ligase (ADP-forming) (EC 6.2.1.5); succinate--CoA ligase (GDP-forming) (EC 6.2.1.4). Genes: sucD (BF9343_2267, Q5LCW5)
  succinate + ATP + CoA = succinyl-CoA + ADP + phosphate [RHEA:17661]
  GTP + succinate + CoA = succinyl-CoA + GDP + phosphate [RHEA:22120]
